Organism: Bifidobacterium platyrrhinorum. Proteins placed by automatic annotation (unreviewed entries).

Other members. Genes: pgsA (GFD21_01370, A0A6L9SRQ3), GFD21_02615 (A0A6L9ST51)

Pathway: phospholipid metabolism (lipid metabolism) in Bifidobacterium platyrrhinorum.
